Organism: Pelistega europaea. Proteins placed by automatic annotation (unreviewed entries).

Sub-pathway: glutathione from L-cysteine and L-glutamate
Step 1 of 2: glutamate--cysteine ligase (EC 6.3.2.2). Genes: gshA (HKX40_01065, A0A7Y4LAF1)
  L-cysteine + L-glutamate + ATP = gamma-L-glutamyl-L-cysteine + ADP + phosphate + H(+) [RHEA:13285]
Step 2 of 2: glutathione synthase (EC 6.3.2.3). Genes: gshB (HKX40_06965, A0A7Y4P6F8)
  gamma-L-glutamyl-L-cysteine + glycine + ATP = glutathione + ADP + phosphate + H(+) [RHEA:13557]

Pathway: glutathione biosynthesis (sulfur metabolism) in Pelistega europaea.
